# Medtr3g101780 targets

Organism: Medicago truncatula
Source: PlantRegMap
Method: promoter motif matches that lie in conserved elements or pass the FunTFBS conservation filter

Targets with a functional binding site (FunTFBS) (303):
Medtr0286s0010, Medtr1g009980, Medtr1g014710, Medtr1g017250, Medtr1g017260, Medtr1g018180, Medtr1g019360, Medtr1g019760, Medtr1g021100, Medtr1g025290, Medtr1g030480, Medtr1g041155, Medtr1g041585, Medtr1g041800, Medtr1g041810, Medtr1g046730, Medtr1g047990, Medtr1g049370, Medtr1g053970, Medtr1g062160, Medtr1g062200, Medtr1g064280, Medtr1g068930, Medtr1g070495, Medtr1g070970,
Medtr1g072600, Medtr1g072610, Medtr1g073640, Medtr1g077090, Medtr1g081760, Medtr1g083400, Medtr1g083440, Medtr1g085610, Medtr1g086350, Medtr1g087330, Medtr1g087520, Medtr1g088965, Medtr1g090780, Medtr1g093240, Medtr1g094035, Medtr1g094045, Medtr1g100090, Medtr1g100623, Medtr1g100627, Medtr1g101130, Medtr1g101600, Medtr1g102360, Medtr1g102430, Medtr1g102800, Medtr1g102830,
Medtr1g104720, Medtr1g108710, Medtr1g109550, Medtr1g115950, Medtr2g007890, Medtr2g007990, Medtr2g008750, Medtr2g013080, Medtr2g013370, Medtr2g020240, Medtr2g020950, Medtr2g023890, Medtr2g026550, Medtr2g026670, Medtr2g034550, Medtr2g034810, Medtr2g035740, Medtr2g049780, Medtr2g064650, Medtr2g071620, Medtr2g073370, Medtr2g081250, Medtr2g095440, Medtr2g097290, Medtr2g097900,
Medtr2g098310, Medtr2g099740, Medtr2g101820, Medtr2g436940, Medtr2g437680, Medtr2g450740, Medtr3g021205, Medtr3g023780, Medtr3g025970, Medtr3g028590, Medtr3g031320, Medtr3g051190, Medtr3g058970, Medtr3g065570, Medtr3g067715, Medtr3g069030, Medtr3g073320, Medtr3g074130, Medtr3g074620, Medtr3g075030, Medtr3g077350, Medtr3g077580, Medtr3g077950, Medtr3g081170, Medtr3g084870,
Medtr3g085370, Medtr3g086910, Medtr3g087590, Medtr3g088795, Medtr3g088895, Medtr3g090955, Medtr3g093970, Medtr3g094740, Medtr3g094770, Medtr3g096555, Medtr3g098430, Medtr3g099010, Medtr3g099767, Medtr3g100230, Medtr3g103090, Medtr3g104390, Medtr3g104700, Medtr3g104810, Medtr3g106700, Medtr3g108700, Medtr3g108910, Medtr3g109870, Medtr3g110082, Medtr3g110132, Medtr3g110185,
Medtr3g113090, Medtr3g114530, Medtr3g115210, Medtr3g115900, Medtr3g116760, Medtr3g116770, Medtr3g117580, Medtr3g435480, Medtr3g463080, Medtr3g463900, Medtr3g491890, Medtr4g007300, Medtr4g007540, Medtr4g009960, Medtr4g011020, Medtr4g011180, Medtr4g011270, Medtr4g016730, Medtr4g016960, Medtr4g017250, Medtr4g019990, Medtr4g028080, Medtr4g033230, Medtr4g033265, Medtr4g033275,
Medtr4g053360, Medtr4g053530, Medtr4g061827, Medtr4g061920, Medtr4g063570, Medtr4g063620, Medtr4g063705, Medtr4g064750, Medtr4g066100, Medtr4g067290, Medtr4g067300, Medtr4g070810, Medtr4g072990, Medtr4g077730, Medtr4g077740, Medtr4g085550, Medtr4g085990, Medtr4g087690, Medtr4g088150, Medtr4g088485, Medtr4g088500, Medtr4g094508, Medtr4g095330, Medtr4g097540, Medtr4g098710,
Medtr4g100630, Medtr4g101830, Medtr4g104360, Medtr4g107010, Medtr4g108880, Medtr4g113600, Medtr4g114120, Medtr4g119630, Medtr4g119860, Medtr4g125000, Medtr4g125600, Medtr4g128220, Medtr4g128840, Medtr4g129620, Medtr4g130400, Medtr4g131020, Medtr4g134210, Medtr5g007030, Medtr5g007040, Medtr5g020580, Medtr5g021130, Medtr5g023170, Medtr5g023180, Medtr5g024650, Medtr5g025570,
Medtr5g025800, Medtr5g027200, Medtr5g029230, Medtr5g029910, Medtr5g032070, Medtr5g034440, Medtr5g038900, Medtr5g043620, Medtr5g054680, Medtr5g059200, Medtr5g066490, Medtr5g072020, Medtr5g076960, Medtr5g080060, Medtr5g080680, Medtr5g080800, Medtr5g081950, Medtr5g082070, Medtr5g083340, Medtr5g083980, Medtr5g084930, Medtr5g089490, Medtr5g095740, Medtr6g015350, Medtr6g017260,
Medtr6g024090, Medtr6g024220, Medtr6g060570, Medtr6g083900, Medtr6g085070, Medtr6g090380, Medtr6g090535, Medtr6g477770, Medtr6g477860, Medtr7g007010, Medtr7g007200, Medtr7g007210, Medtr7g010580, Medtr7g017360, Medtr7g018170, Medtr7g032240, Medtr7g053200, Medtr7g058930, Medtr7g059010, Medtr7g063440, Medtr7g069480, Medtr7g070220, Medtr7g071110, Medtr7g073520, Medtr7g074890,
Medtr7g075220, Medtr7g077380, Medtr7g079430, Medtr7g080270, Medtr7g084300, Medtr7g085850, Medtr7g086350, Medtr7g086370, Medtr7g088070, Medtr7g088370, Medtr7g090820, Medtr7g092820, Medtr7g095960, Medtr7g096990, Medtr7g099610, Medtr7g101070, Medtr7g102790, Medtr7g103030, Medtr7g109280, Medtr7g109920, Medtr7g111700, Medtr7g112330, Medtr7g116360, Medtr8g006645, Medtr8g018230,
Medtr8g019480, Medtr8g021330, Medtr8g024260, Medtr8g024340, Medtr8g027100, Medtr8g028150, Medtr8g028480, Medtr8g032570, Medtr8g037205, Medtr8g037315, Medtr8g046260, Medtr8g062240, Medtr8g063500, Medtr8g066340, Medtr8g069760, Medtr8g075190, Medtr8g075350, Medtr8g076620, Medtr8g088420, Medtr8g089420, Medtr8g093620, Medtr8g098325, Medtr8g099065, Medtr8g102550, Medtr8g104410,
Medtr8g104820, Medtr8g461030, Medtr8g468330

Targets with a motif in a conserved element (262):
Medtr3g449930, Medtr2g023980, Medtr5g041910, Medtr8g061280, Medtr3g090940, Medtr1g112940, Medtr3g064700, Medtr0512s0010, Medtr1g080472, Medtr3g114870, Medtr3g085155, Medtr7g090930, Medtr1g070520, Medtr3g117270, Medtr3g461490, Medtr1g014270, Medtr1g024840, Medtr3g075230, Medtr3g110405, Medtr4g064020, Medtr7g075860, Medtr4g113790, Medtr4g063240, Medtr4g102790, Medtr1g102580,
Medtr4g124080, Medtr4g114785, Medtr4g100510, Medtr2g019630, Medtr1g116947, Medtr3g408390, Medtr4g063280, Medtr3g103300, Medtr3g092780, Medtr2g008730, Medtr4g131970, Medtr0398s0030, Medtr3g069570, Medtr4g089080, Medtr5g094650, Medtr8g080180, Medtr2g049420, Medtr6g013750, Medtr1g010290, Medtr1g012620, Medtr2g070460, Medtr3g095840, Medtr8g005430, Medtr4g107290, Medtr5g008850,
Medtr8g072330, Medtr4g131060, Medtr4g007130, Medtr3g112190, Medtr4g094715, Medtr2g096640, Medtr8g006580, Medtr7g069980, Medtr5g015480, Medtr3g463610, Medtr7g011160, Medtr2g080010, Medtr7g062230, Medtr1g082420, Medtr5g004940, Medtr2g042720, Medtr4g074080, Medtr1g096200, Medtr5g084320, Medtr7g055873, Medtr5g020080, Medtr4g029540, Medtr1g101680, Medtr7g013730, Medtr8g006605,
Medtr4g116190, Medtr4g073410, Medtr7g110790, Medtr1g082430, Medtr5g096680, Medtr3g024170, Medtr7g082740, Medtr2g071760, Medtr2g089140, Medtr7g108735, Medtr6g084120, Medtr3g029800, Medtr6g013530, Medtr3g077000, Medtr1g110760, Medtr6g045497, Medtr5g018250, Medtr5g011580, Medtr8g096700, Medtr3g040430, Medtr4g078710, Medtr1g076190, Medtr7g100335, Medtr7g096590, Medtr1g082760,
Medtr7g007220, Medtr6g061930, Medtr1g102900, Medtr4g063090, Medtr2g010460, Medtr7g099200, Medtr8g005165, Medtr4g061270, Medtr3g037730, Medtr7g023750, Medtr2g006520, Medtr3g105200, Medtr0021s0200, Medtr5g097480, Medtr7g010470, Medtr2g087820, Medtr3g104550, Medtr7g072310, Medtr4g056600, Medtr4g048040, Medtr0182s0050, Medtr1g076500, Medtr3g103360, Medtr6g016545, Medtr3g052060,
Medtr6g004770, Medtr1g061120, Medtr7g114660, Medtr5g096920, Medtr5g024180, Medtr3g033520, Medtr4g113740, Medtr3g010160, Medtr2g063460, Medtr1g017170, Medtr3g109922, Medtr2g071740, Medtr7g103280, Medtr8g106840, Medtr2g011690, Medtr3g102310, Medtr2g104750, Medtr8g005550, Medtr4g134220, Medtr8g027430, Medtr7g116150, Medtr1g098700, Medtr0153s0020, Medtr1g087710, Medtr4g078410,
Medtr8g073345, Medtr2g010450, Medtr8g028410, Medtr1g060620, Medtr7g039320, Medtr4g104410, Medtr8g018360, Medtr5g081880, Medtr4g075290, Medtr6g045273, Medtr7g017425, Medtr0082s0090, Medtr8g018290, Medtr5g029650, Medtr7g018280, Medtr1g042800, Medtr8g099795, Medtr3g112420, Medtr2g090060, Medtr4g114770, Medtr4g063040, Medtr2g096360, Medtr5g038870, Medtr4g033390, Medtr4g068200,
Medtr6g018300, Medtr6g009130, Medtr5g098280, Medtr3g110395, Medtr5g015090, Medtr3g024190, Medtr4g091550, Medtr2g021300, Medtr5g045370, Medtr4g082900, Medtr0082s0100, Medtr7g067490, Medtr4g073040, Medtr4g068190, Medtr7g108070, Medtr3g086940, Medtr4g103960, Medtr3g086630, Medtr1g090350, Medtr3g095560, Medtr2g043230, Medtr3g106710, Medtr3g080150, Medtr4g081130, Medtr4g101450,
Medtr1g094780, Medtr3g466770, Medtr1g061730, Medtr4g134780, Medtr1g017340, Medtr4g061847, Medtr8g088250, Medtr6g040070, Medtr7g116540, Medtr5g085200, Medtr6g088500, Medtr8g088720, Medtr1g094155, Medtr2g101990, Medtr1g037460, Medtr8g063200, Medtr1g051175, Medtr5g046110, Medtr4g089135, Medtr4g098490, Medtr1g026550, Medtr4g086190, Medtr4g063200, Medtr3g014000, Medtr8g102830,
Medtr0021s0190, Medtr3g080470, Medtr4g080083, Medtr4g036845, Medtr7g446190, Medtr4g129270, Medtr7g112490, Medtr1g104710, Medtr1g057650, Medtr4g077590, Medtr5g078200, Medtr0103s0010, Medtr4g071180, Medtr1g034340, Medtr4g113750, Medtr5g096570, Medtr2g006290, Medtr7g114220, Medtr4g108590, Medtr3g095040, Medtr7g069750, Medtr0009s0120, Medtr7g061018, Medtr6g024145, Medtr7g035300,
Medtr2g038410, Medtr3g084860, Medtr3g092040, Medtr3g498725, Medtr1g115240, Medtr1g010140, Medtr8g013720, Medtr3g037390, Medtr8g092170, Medtr1g069920, Medtr3g064980, Medtr1g028300
